# Vesicle trafficking > SNARE target membrane recognition and fusion complexes > R-type SNARE longin components

Organism: Arabidopsis thaliana
Source: MapMan bin assignment (Mercator4 X4, Ensembl Plants 39)

Vesicle trafficking > SNARE target membrane recognition and fusion complexes > R-type SNARE longin components > VAMP7-type protein (8):
- SAR1
- VAMP712 (vesicle-associated membrane protein 712)
- VAMP713 (vesicle-associated membrane protein 713)
- VAMP721 (vesicle-associated membrane protein 721)
- VAMP723 (vesicle-associated membrane protein 723)
- VAMP726 (vesicle-associated membrane protein 726)
- VAMP727 (vesicle-associated membrane protein 727)
- VAMP728 (vesicle-associated membrane protein 728)

Vesicle trafficking > SNARE target membrane recognition and fusion complexes > R-type SNARE longin components > YKT6-type protein (2):
ATYKT62, YKT61

Vesicle trafficking > SNARE target membrane recognition and fusion complexes > R-type SNARE longin components > SEC22-type protein (2):
- AT5G52270 (SNARE-like superfamily protein)
- SEC22 (Synaptobrevin family protein)

Identifier: 22.8.5
Parent bin: Vesicle trafficking > SNARE target membrane recognition and fusion complexes
Child terms with annotated genes: Vesicle trafficking > SNARE target membrane recognition and fusion complexes > R-type SNARE longin components > VAMP7-type protein (8); Vesicle trafficking > SNARE target membrane recognition and fusion complexes > R-type SNARE longin components > YKT6-type protein (2); Vesicle trafficking > SNARE target membrane recognition and fusion complexes > R-type SNARE longin components > SEC22-type protein (2)
